Fatty Acid Degradation in Nocardia aobensis NBRC 100429
Subsystem of 1206720.4 (emmamglass/ProbioticsAndWomensHealth), a genome-scale metabolic model of Nocardia aobensis NBRC 100429. It holds 12 reactions and 147 genes.
The model file names no subsystems; reactions are grouped by the subsystem or pathway that their identifiers have in BiGG, VMH, KEGG or MetaCyc, so a group may be only a fragment of its pathway.
The model names genes by KEGG entries, such as nno:NONO_c43060. These are probably homologs, not this organism's own genes.

reaction | equation | compartment | EC | gene rule | PMID
Butanoyl-CoA:oxygen 2-oxidoreductase | FAD + Butyryl-CoA ⇌ Crotonyl-CoA + FADH2 | cytosol | 1.3.3.6, 1.3.8.1, 1.3.99.- | nno:NONO_c43060 or nbr:O3I_024075 or cdo:CDOO_09020 or rrz:CS378_12610 or fre:Franean1_4497 or nno:NONO_c43110 or sgd:ELQ87_31125 or eke:EK0264_09235 or gps:C427_1949 or nfr:ERS450000_00671 or rpa:RPA1710 or bmb:BruAb1_1314 or nno:NONO_c44280 or tbh:Tbon_09115 or nno:NONO_c16700 or nno:NONO_c39370 or rca:Rcas_1889 or rpa:RPA1709 or mmi:MMAR_3982 or rav:AAT18_21735 or nno:NONO_c04570 or rpe:RPE_3823 or aua:M673_22560 or ctc:CTC_01387 or rpa:RPA4798 or nno:NONO_c40810 or psee:FRP1_20730 or nno:NONO_c42530 or fal:FRAAL2621 or rha:RHA1_ro10306 or nno:NONO_c31800 or paut:Pdca_33090 or nno:NONO_c23200 or reh:H16_B0752 or mir:OCQ_28740 or nno:NONO_c48350 or gor:KTR9_0548 or mdu:MDUV_19660 or otk:C6570_01050 or nbr:O3I_019270 or rrt:4535765_00869 or sand:H3309_14440 or nno:NONO_c50960 or bbet:F8237_09150 or gta:BCM27_19030 or amyc:CU254_19360 or rpc:RPC_2197 or tpro:Ga0080559_TMP186 or nno:NONO_c71940 or vil:CFK37_07720 or nno:NONO_c31630 or ptb:DER53_04220 or rpx:Rpdx1_4212 | -
Probable Enoyl-Coa Hydratase/Isomerase | H2O + Crotonyl-CoA ⇌ (S)-3-Hydroxybutyryl-CoA | cytosol | 4.2.1.-, 4.2.1.17, 4.2.1.55 | hah:Halar_3553 or nno:NONO_c42430 or nno:NONO_c42720 or mye:AB431_01850 or magn:WV31_06305 or rop:ROP_25300 or swi:Swit_0385 or nno:NONO_c43460 or smic:SmB9_32800 or rav:AAT18_13620 or nno:NONO_c19740 or nno:NONO_c12170 or sphr:BSY17_3460 or nno:NONO_c41720 or nno:NONO_c63790 or sls:SLINC_0040 or nno:NONO_c43290 or rop:ROP_17900 or nno:NONO_c05110 or fre:Franean1_2724 or nno:NONO_c71900 or nno:NONO_c05250 or nno:NONO_c52940 or nfa:NFA_33800 or msal:DSM43276_00697 or nno:NONO_c06770 or nno:NONO_c62120 or nno:NONO_c68130 or mcht:MCHIJ_42380 or nno:NONO_c07390 or nno:NONO_c08320 or psea:WY02_26200 or nno:NONO_c12150 or nno:NONO_c02870 or dex:HWD60_13890 or sdf:ACG33_12435 or nno:NONO_c04130 or nno:NONO_c03500 or nno:NONO_c61350 or nno:NONO_c40380 | -
(S)-3-Hydroxybutanoyl-CoA 3-epimerase | (S)-3-Hydroxybutyryl-CoA ⇌ (R)-3-Hydroxybutanoyl-CoA | cytosol | 5.1.2.3 | rop:ROP_25300 or nno:NONO_c02870 | -
Long-Chain-3-Hydroxyacyl-Coa Dehydrogenase | NAD + (S)-3-Hydroxybutyryl-CoA ⇌ NADH + H+ + Acetoacetyl-CoA | cytosol | 1.1.1.211, 1.1.1.35 | rop:ROP_25300 or cbw:RR42_s3042 or nno:NONO_c02870 | -
Acetyl-Coa C-Acyltransferase, Putative / 3-Ketoacyl-Coa Thiolase, Putative | 2 Acetyl-CoA ⇌ Acetoacetyl-CoA + CoA | cytosol | 2.3.1.9 | bhz:ACR54_02418 or sjp:SJA_C1-02090 or nno:NONO_c12710 or nno:NONO_c42070 or nno:NONO_c50780 or nno:NONO_c37230 or nno:NONO_c26290 or gbr:Gbro_1950 or ase:ACPL_5738 or nno:NONO_c05320 or nno:NONO_c05180 or reh:H16_A2148 or nno:NONO_c65720 or avi:Avi_7411 or bpc:BPTD_2517 or asd:AS9A_0436 or nno:NONO_c02860 or nno:NONO_c05350 or rop:ROP_25310 or dalk:DSCA_47930 | -
Glutaryl-CoA:(acceptor) 2,3-oxidoreductase (decarboxylating) | FAD + H+ + Glutaryl-CoA ⇌ CO2 + Crotonyl-CoA + FADH2 | cytosol | 1.3.99.7 | nno:NONO_c06740 | -
Lauroyl-CoA:(acceptor) 2,3-oxidoreductase | (2E)-Dodecenoyl-CoA + FADH2 → FAD + Lauroyl-CoA | cytosol | 1.3.3.6, 1.3.99.-, 1.3.99.13 | nno:NONO_c43060 or nbr:O3I_024075 or cdo:CDOO_09020 or rrz:CS378_12610 or fre:Franean1_4497 or nno:NONO_c43110 or eke:EK0264_09235 or nfr:ERS450000_00671 or rpa:RPA1710 or nno:NONO_c44280 or tbh:Tbon_09115 or nno:NONO_c16700 or nno:NONO_c39370 or rca:Rcas_1889 or rpa:RPA1709 or mmi:MMAR_3982 or rav:AAT18_21735 or nno:NONO_c04570 or rpe:RPE_3823 or rpa:RPA4798 or nno:NONO_c40810 or psee:FRP1_20730 or nno:NONO_c42530 or fal:FRAAL2621 or rha:RHA1_ro10306 or nno:NONO_c31800 or paut:Pdca_33090 or nno:NONO_c23200 or mir:OCQ_28740 or nno:NONO_c48350 or gor:KTR9_0548 or mdu:MDUV_19660 or otk:C6570_01050 or nbr:O3I_019270 or rrt:4535765_00869 or sand:H3309_14440 or nno:NONO_c50960 or bbet:F8237_09150 or gta:BCM27_19030 or amyc:CU254_19360 or rpc:RPC_2197 or tpro:Ga0080559_TMP186 or nno:NONO_c71940 or nno:NONO_c31630 or rpx:Rpdx1_4212 | -
Octanoyl-CoA:oxygen 2-oxidoreductase | (2E)-Octenoyl-CoA + FADH2 → FAD + Octanoyl-CoA | cytosol | 1.3.3.6, 1.3.99.-, 1.3.99.13 | nno:NONO_c43060 or nbr:O3I_024075 or cdo:CDOO_09020 or rrz:CS378_12610 or fre:Franean1_4497 or nno:NONO_c43110 or eke:EK0264_09235 or nfr:ERS450000_00671 or rpa:RPA1710 or nno:NONO_c44280 or tbh:Tbon_09115 or nno:NONO_c16700 or nno:NONO_c39370 or rca:Rcas_1889 or rpa:RPA1709 or mmi:MMAR_3982 or rav:AAT18_21735 or nno:NONO_c04570 or rpe:RPE_3823 or rpa:RPA4798 or nno:NONO_c40810 or psee:FRP1_20730 or nno:NONO_c42530 or fal:FRAAL2621 or rha:RHA1_ro10306 or nno:NONO_c31800 or paut:Pdca_33090 or nno:NONO_c23200 or mir:OCQ_28740 or nno:NONO_c48350 or gor:KTR9_0548 or mdu:MDUV_19660 or otk:C6570_01050 or nbr:O3I_019270 or rrt:4535765_00869 or sand:H3309_14440 or nno:NONO_c50960 or bbet:F8237_09150 or gta:BCM27_19030 or amyc:CU254_19360 or rpc:RPC_2197 or tpro:Ga0080559_TMP186 or nno:NONO_c71940 or nno:NONO_c31630 or rpx:Rpdx1_4212 | -
Decanoyl-CoA:(acceptor) 2,3-oxidoreductase | (2E)-Decenoyl-CoA + FADH2 → FAD + Decanoyl-CoA | cytosol | 1.3.3.6, 1.3.99.-, 1.3.99.13 | nno:NONO_c43060 or nbr:O3I_024075 or cdo:CDOO_09020 or rrz:CS378_12610 or fre:Franean1_4497 or nno:NONO_c43110 or eke:EK0264_09235 or nfr:ERS450000_00671 or rpa:RPA1710 or nno:NONO_c44280 or tbh:Tbon_09115 or nno:NONO_c16700 or nno:NONO_c39370 or rca:Rcas_1889 or rpa:RPA1709 or mmi:MMAR_3982 or rav:AAT18_21735 or nno:NONO_c04570 or rpe:RPE_3823 or rpa:RPA4798 or nno:NONO_c40810 or psee:FRP1_20730 or nno:NONO_c42530 or fal:FRAAL2621 or rha:RHA1_ro10306 or nno:NONO_c31800 or paut:Pdca_33090 or nno:NONO_c23200 or mir:OCQ_28740 or nno:NONO_c48350 or gor:KTR9_0548 or mdu:MDUV_19660 or otk:C6570_01050 or nbr:O3I_019270 or rrt:4535765_00869 or sand:H3309_14440 or nno:NONO_c50960 or bbet:F8237_09150 or gta:BCM27_19030 or amyc:CU254_19360 or rpc:RPC_2197 or tpro:Ga0080559_TMP186 or nno:NONO_c71940 or nno:NONO_c31630 or rpx:Rpdx1_4212 | -
primary_alcohol:NAD+ oxidoreductase | 1-Alcohol + NAD ⇌ NADH + H+ + RCHO | cytosol | 1.1.1.1, 1.1.1.71 | rhi:NGR_c25690 or fri:FraEuI1c_4356 or pasa:BAOM_3704 or nfa:NFA_38820 or nno:NONO_c61490 or nno:NONO_c20190 or gta:BCM27_12880 or nno:NONO_c31650 or dsy:DSY3044 or lil:LA_3354 or lpl:lp_0082 or hee:hmeg3_11490 or aswu:HUW51_13725 or bpe:BP0777 or ret:RHE_CH00460 or atu:Atu1595 or esi:Exig_1536 or msm:MSMEG_6616 or svt:SVTN_37385 | -
Aldehyde:NAD+ oxidoreductase | H2O + NAD + RCHO ⇌ Fatty acid + NADH + 2 H+ | cytosol | 1.2.1.3, 1.2.1.5 | nno:NONO_c42850 or nno:NONO_c11420 or nno:NONO_c50740 or nno:NONO_c61390 or nno:NONO_c61610 or sld:T261_0279 or nno:NONO_c50720 or chk:D4L85_07705 or nno:NONO_c20240 or nno:NONO_c42100 or gta:BCM27_18990 | -
cis,cis-3,6-Dodecadienoyl-CoA delta3-cis-delta2-trans-isomerase | cis,cis-3,6-Dodecadienoyl-CoA ⇌ trans,cis-Lauro-2,6-dienoyl-CoA | cytosol | 5.3.3.8 | noz:DMB37_01555 or nah:F5544_06525 | -

Genes: hah:Halar_3553, nno:NONO_c42430, nno:NONO_c42720, mye:AB431_01850, magn:WV31_06305, rop:ROP_25300, swi:Swit_0385, nno:NONO_c43460, smic:SmB9_32800, rav:AAT18_13620, nno:NONO_c19740, nno:NONO_c12170, sphr:BSY17_3460, nno:NONO_c41720, nno:NONO_c63790, sls:SLINC_0040, nno:NONO_c43290, rop:ROP_17900, nno:NONO_c05110, fre:Franean1_2724, nno:NONO_c71900, nno:NONO_c05250, nno:NONO_c52940, nfa:NFA_33800, msal:DSM43276_00697, nno:NONO_c06770, nno:NONO_c62120, nno:NONO_c68130, mcht:MCHIJ_42380, nno:NONO_c07390, nno:NONO_c08320, psea:WY02_26200, nno:NONO_c12150, nno:NONO_c02870, dex:HWD60_13890, sdf:ACG33_12435, nno:NONO_c04130, nno:NONO_c03500, nno:NONO_c61350, nno:NONO_c40380, nno:NONO_c42850, nno:NONO_c11420, nno:NONO_c50740, nno:NONO_c61390, nno:NONO_c61610, sld:T261_0279, nno:NONO_c50720, chk:D4L85_07705, nno:NONO_c20240, nno:NONO_c42100, gta:BCM27_18990, nno:NONO_c43060, nbr:O3I_024075, cdo:CDOO_09020, rrz:CS378_12610, fre:Franean1_4497, nno:NONO_c43110, sgd:ELQ87_31125, eke:EK0264_09235, gps:C427_1949, nfr:ERS450000_00671, rpa:RPA1710, bmb:BruAb1_1314, nno:NONO_c44280, tbh:Tbon_09115, nno:NONO_c16700, nno:NONO_c39370, rca:Rcas_1889, rpa:RPA1709, mmi:MMAR_3982, rav:AAT18_21735, nno:NONO_c04570, rpe:RPE_3823, aua:M673_22560, ctc:CTC_01387, rpa:RPA4798, nno:NONO_c40810, psee:FRP1_20730, nno:NONO_c42530, fal:FRAAL2621, rha:RHA1_ro10306, nno:NONO_c31800, paut:Pdca_33090, nno:NONO_c23200, reh:H16_B0752, mir:OCQ_28740, nno:NONO_c48350, gor:KTR9_0548, mdu:MDUV_19660, otk:C6570_01050, nbr:O3I_019270, rrt:4535765_00869, sand:H3309_14440, nno:NONO_c50960, bbet:F8237_09150, gta:BCM27_19030, amyc:CU254_19360, rpc:RPC_2197, tpro:Ga0080559_TMP186, nno:NONO_c71940, vil:CFK37_07720, nno:NONO_c31630, ptb:DER53_04220, rpx:Rpdx1_4212, bhz:ACR54_02418, sjp:SJA_C1-02090, nno:NONO_c12710, nno:NONO_c42070, nno:NONO_c50780, nno:NONO_c37230, nno:NONO_c26290, gbr:Gbro_1950, ase:ACPL_5738, nno:NONO_c05320, nno:NONO_c05180, reh:H16_A2148, nno:NONO_c65720, avi:Avi_7411, bpc:BPTD_2517, asd:AS9A_0436, nno:NONO_c02860, nno:NONO_c05350, rop:ROP_25310, dalk:DSCA_47930, rhi:NGR_c25690, fri:FraEuI1c_4356, pasa:BAOM_3704, nfa:NFA_38820, nno:NONO_c61490, nno:NONO_c20190, gta:BCM27_12880, nno:NONO_c31650, dsy:DSY3044, lil:LA_3354, lpl:lp_0082, hee:hmeg3_11490, aswu:HUW51_13725, bpe:BP0777, ret:RHE_CH00460, atu:Atu1595, esi:Exig_1536, msm:MSMEG_6616, svt:SVTN_37385, cbw:RR42_s3042, nno:NONO_c06740, noz:DMB37_01555, nah:F5544_06525